A KEGG organism pathway
Organism: Echinops telfairi (small Madagascar hedgehog) (Eukaryotes > Animals > Mammals > other Eutheria)
The steps and any description are KEGG's general ones. This genome's genes are matched to them by orthology.

[Reaction sequence 1]
Step 1: (25S)-3alpha,7alpha,12alpha-Trihydroxy-5beta-cholestan-26-oyl-CoA => (24E)-3alpha,7alpha,12alpha-Trihydroxy-5beta-cholest-24-enoyl-CoA. (25S)-3alpha,7alpha,12alpha-Trihydroxy-5beta-cholestan-26-oyl-CoA + Acceptor <=> (24E)-3alpha,7alpha,12alpha-Trihydroxy-5beta-cholest-24-enoyl-CoA + Reduced acceptor (R08735, EC 1.17.99.3). Catalysed by 3alpha,7alpha,12alpha-trihydroxy-5beta-cholestanoyl-CoA 24-hydroxylase: ACOX2 (101638572).
Step 2: (24E)-3alpha,7alpha,12alpha-Trihydroxy-5beta-cholest-24-enoyl-CoA => (24R,25R)-3alpha,7alpha,12alpha,24-Tetrahydroxy-5beta-cholestanoyl-CoA. (24R,25R)-3alpha,7alpha,12alpha,24-Tetrahydroxy-5beta-cholestanoyl-CoA <=> (24E)-3alpha,7alpha,12alpha-Trihydroxy-5beta-cholest-24-enoyl-CoA + H2O (R04813, EC 4.2.1.107). Catalysed by (3R)-3-hydroxyacyl-CoA dehydrogenase / 3a,7a,12a-trihydroxy-5b-cholest-24-enoyl-CoA hydratase / enoyl-CoA hydratase 2: 101644420, HSD17B4 (101641151).
Step 3: (24R,25R)-3alpha,7alpha,12alpha,24-Tetrahydroxy-5beta-cholestanoyl-CoA => 3alpha,7alpha,12alpha-Trihydroxy-5beta-24-oxocholestanoyl-CoA. (24R,25R)-3alpha,7alpha,12alpha,24-Tetrahydroxy-5beta-cholestanoyl-CoA + NAD+ <=> 3alpha,7alpha,12alpha-Trihydroxy-5beta-24-oxocholestanoyl-CoA + NADH + H+ (R04812, EC 1.1.1.-). Catalysed by (3R)-3-hydroxyacyl-CoA dehydrogenase / 3a,7a,12a-trihydroxy-5b-cholest-24-enoyl-CoA hydratase / enoyl-CoA hydratase 2: 101644420, HSD17B4.
Step 4: 3alpha,7alpha,12alpha-Trihydroxy-5beta-24-oxocholestanoyl-CoA => Choloyl-CoA. Propanoyl-CoA + Choloyl-CoA <=> CoA + 3alpha,7alpha,12alpha-Trihydroxy-5beta-24-oxocholestanoyl-CoA (R03719, EC 2.3.1.176). Catalysed by sterol carrier protein 2: SCP2 (101657480).
Step 5: New starting compound: (25S)-3alpha,7alpha-Dihydroxy-5beta-cholestanoyl-CoA => (24E)-3alpha,7alpha-Dihydroxy-5beta-cholest-24-enoyl-CoA. (25S)-3alpha,7alpha-Dihydroxy-5beta-cholestanoyl-CoA + Acceptor <=> (24E)-3alpha,7alpha-Dihydroxy-5beta-cholest-24-enoyl-CoA + Reduced acceptor (R08740, EC 1.17.99.3). Catalysed by 3alpha,7alpha,12alpha-trihydroxy-5beta-cholestanoyl-CoA 24-hydroxylase: ACOX2.
Step 6: (24E)-3alpha,7alpha-Dihydroxy-5beta-cholest-24-enoyl-CoA => (24R,25R)-3alpha,7alpha,24-Trihydroxy-5beta-cholestanoyl-CoA. (24E)-3alpha,7alpha-Dihydroxy-5beta-cholest-24-enoyl-CoA + H2O <=> (24R,25R)-3alpha,7alpha,24-Trihydroxy-5beta-cholestanoyl-CoA (R04809, EC 4.2.1.107). Catalysed by (3R)-3-hydroxyacyl-CoA dehydrogenase / 3a,7a,12a-trihydroxy-5b-cholest-24-enoyl-CoA hydratase / enoyl-CoA hydratase 2: 101644420, HSD17B4.
Step 7: (24R,25R)-3alpha,7alpha,24-Trihydroxy-5beta-cholestanoyl-CoA => 3alpha,7alpha-Dihydroxy-5beta-24-oxocholestanoyl-CoA. (24R,25R)-3alpha,7alpha,24-Trihydroxy-5beta-cholestanoyl-CoA + NAD+ <=> 3alpha,7alpha-Dihydroxy-5beta-24-oxocholestanoyl-CoA + NADH + H+ (R04810, EC 1.1.1.-). Catalysed by (3R)-3-hydroxyacyl-CoA dehydrogenase / 3a,7a,12a-trihydroxy-5b-cholest-24-enoyl-CoA hydratase / enoyl-CoA hydratase 2: 101644420, HSD17B4.
Step 8: 3alpha,7alpha-Dihydroxy-5beta-24-oxocholestanoyl-CoA => Chenodeoxycholoyl-CoA. Propanoyl-CoA + Chenodeoxycholoyl-CoA <=> CoA + 3alpha,7alpha-Dihydroxy-5beta-24-oxocholestanoyl-CoA (R04811, EC 2.3.1.176). Catalysed by sterol carrier protein 2: SCP2.

[Reaction sequence 2]
Step 1: Cholic acid => Choloyl-CoA. ATP + Cholic acid + CoA <=> AMP + Diphosphate + Choloyl-CoA (R02794, EC 6.2.1.7). Catalysed by solute carrier family 27 (fatty acid transporter), member 5: SLC27A5 (101643777).
Step 2: Choloyl-CoA => Taurocholate. Choloyl-CoA + Taurine <=> CoA + Taurocholate (R03720, EC 2.3.1.65). Catalysed by bile acid-CoA:amino acid N-acyltransferase: 101654639, 101654956.
Step 3: From the product of step 1: Choloyl-CoA => Glycocholate. Choloyl-CoA + Glycine <=> CoA + Glycocholate (R03718, EC 2.3.1.65). Catalysed by bile acid-CoA:amino acid N-acyltransferase: 101654639, 101654956.

[Reaction sequence 3 (genes listed for only part of it)]
Step 1: Cholesterol => 7alpha-Hydroxycholesterol. Cholesterol + Oxygen + [Reduced NADPH---hemoprotein reductase] <=> 7alpha-Hydroxycholesterol + [Oxidized NADPH---hemoprotein reductase] + H2O (R01463, EC 1.14.14.23). Catalysed by cholesterol 7alpha-monooxygenase: 101638011.
Step 2: 7alpha-Hydroxycholesterol => 7alpha-Hydroxycholest-4-en-3-one. 7alpha-Hydroxycholesterol + NAD+ <=> 7alpha-Hydroxycholest-4-en-3-one + NADH + H+ (R04263, EC 1.1.1.181). Catalysed by cholest-5-ene-3beta,7alpha-diol 3beta-dehydrogenase: HSD3B7 (101663306).
Step 3: 7alpha-Hydroxycholest-4-en-3-one => 4-Cholesten-7alpha,12alpha-diol-3-one. 7alpha-Hydroxycholest-4-en-3-one + [Reduced NADPH---hemoprotein reductase] + Oxygen <=> 4-Cholesten-7alpha,12alpha-diol-3-one + [Oxidized NADPH---hemoprotein reductase] + H2O (R04826, EC 1.14.14.139). Catalysed by sterol 12-alpha-hydroxylase: 101641635.
Step 4: 4-Cholesten-7alpha,12alpha-diol-3-one => 7alpha,12alpha-Dihydroxy-5beta-cholestan-3-one. Reaction R04823. No gene is listed for this step.
Step 5: 7alpha,12alpha-Dihydroxy-5beta-cholestan-3-one => 3alpha,7alpha,12alpha-Trihydroxy-5beta-cholestane. Reaction R04824 or R04825. No gene is listed for this step.
Step 6: 3alpha,7alpha,12alpha-Trihydroxy-5beta-cholestane => 3alpha,7alpha,12alpha,26-Tetrahydroxy-5beta-cholestane. 3alpha,7alpha,12alpha-Trihydroxy-5beta-cholestane + Oxygen + 2 H+ + 2 Reduced adrenal ferredoxin <=> 3alpha,7alpha,12alpha,26-Tetrahydroxy-5beta-cholestane + H2O + 2 Oxidized adrenal ferredoxin (R04807, EC 1.14.15.15). Catalysed by cholestanetriol 26-monooxygenase: 101661290.
Step 7: 3alpha,7alpha,12alpha,26-Tetrahydroxy-5beta-cholestane <=> 3alpha,7alpha,12alpha-Trihydroxy-5beta-cholestan-26-al (R08759, EC 1.14.15.15). Catalysed by cholestanetriol 26-monooxygenase: 101661290.
Step 8: 3alpha,7alpha,12alpha-Trihydroxy-5beta-cholestan-26-al => 3alpha,7alpha,12alpha-Trihydroxy-5beta-cholestanoate. 3alpha,7alpha,12alpha-Trihydroxy-5beta-cholestan-26-al + Oxygen + 2 H+ + 2 Reduced adrenal ferredoxin <=> 3alpha,7alpha,12alpha-Trihydroxy-5beta-cholestanoate + H2O + 2 Oxidized adrenal ferredoxin (R08761, EC 1.14.15.15). Catalysed by cholestanetriol 26-monooxygenase: 101661290.
Step 9: 3alpha,7alpha,12alpha-Trihydroxy-5beta-cholestanoate => (25R)-3alpha,7alpha,12alpha-Trihydroxy-5beta-cholestan-26-oyl-CoA. 3alpha,7alpha,12alpha-Trihydroxy-5beta-cholestanoate + ATP + CoA <=> (25R)-3alpha,7alpha,12alpha-Trihydroxy-5beta-cholestan-26-oyl-CoA + AMP + Diphosphate (R08733, EC 6.2.1.7). Catalysed by solute carrier family 27 (fatty acid transporter), member 5: SLC27A5.
Step 10: (25R)-3alpha,7alpha,12alpha-Trihydroxy-5beta-cholestan-26-oyl-CoA <=> (25S)-3alpha,7alpha,12alpha-Trihydroxy-5beta-cholestan-26-oyl-CoA (R08734, EC 5.1.99.4). Catalysed by alpha-methylacyl-CoA racemase: AMACR (101639482).
Step 11: (25S)-3alpha,7alpha,12alpha-Trihydroxy-5beta-cholestan-26-oyl-CoA => (24E)-3alpha,7alpha,12alpha-Trihydroxy-5beta-cholest-24-enoyl-CoA. Reaction R08735 (ACOX2), as in step 1 of reaction sequence 1.
Step 12: (24E)-3alpha,7alpha,12alpha-Trihydroxy-5beta-cholest-24-enoyl-CoA => (24R,25R)-3alpha,7alpha,12alpha,24-Tetrahydroxy-5beta-cholestanoyl-CoA. Reaction R04813 (101644420, HSD17B4), as in step 2 of reaction sequence 1.
Step 13: (24R,25R)-3alpha,7alpha,12alpha,24-Tetrahydroxy-5beta-cholestanoyl-CoA => 3alpha,7alpha,12alpha-Trihydroxy-5beta-24-oxocholestanoyl-CoA. Reaction R04812 (101644420, HSD17B4), as in step 3 of reaction sequence 1.
Step 14: 3alpha,7alpha,12alpha-Trihydroxy-5beta-24-oxocholestanoyl-CoA => Choloyl-CoA. Reaction R03719 (SCP2), as in step 4 of reaction sequence 1.
Step 15: Choloyl-CoA => Cholic acid. Choloyl-CoA + H2O <=> Cholic acid + CoA (R07296, EC 3.1.2.27). Catalysed by bile acid-CoA:amino acid N-acyltransferase: 101654639, 101654956; acyl-CoA thioesterase 8: ACOT8 (101655607).
Step 16: From the product of step 2: 7alpha-Hydroxycholest-4-en-3-one => 7alpha-Hydroxy-5beta-cholestan-3-one. Reaction R04817. No gene is listed for this step.
Step 17: 7alpha-Hydroxy-5beta-cholestan-3-one => 3alpha,7alpha-Dihydroxy-5beta-cholestane. Reaction R04818 or R04819. No gene is listed for this step.
Step 18: 3alpha,7alpha-Dihydroxy-5beta-cholestane => 3alpha,7alpha,26-Trihydroxy-5beta-cholestane. 3alpha,7alpha-Dihydroxy-5beta-cholestane + Oxygen + 2 H+ + 2 Reduced adrenal ferredoxin <=> 3alpha,7alpha,26-Trihydroxy-5beta-cholestane + H2O + 2 Oxidized adrenal ferredoxin (R04806, EC 1.14.15.15). Catalysed by cholestanetriol 26-monooxygenase: 101661290.
Step 19: 3alpha,7alpha,26-Trihydroxy-5beta-cholestane <=> 3alpha,7alpha-Dihydroxy-5beta-cholestan-26-al (R08758, EC 1.14.15.15). Catalysed by cholestanetriol 26-monooxygenase: 101661290.
Step 20: 3alpha,7alpha-Dihydroxy-5beta-cholestan-26-al => 3alpha,7alpha-Dihydroxy-5beta-cholestanate. 3alpha,7alpha-Dihydroxy-5beta-cholestan-26-al + Oxygen + 2 H+ + 2 Reduced adrenal ferredoxin <=> 3alpha,7alpha-Dihydroxy-5beta-cholestanate + H2O + 2 Oxidized adrenal ferredoxin (R08760, EC 1.14.15.15). Catalysed by cholestanetriol 26-monooxygenase: 101661290.
Step 21: 3alpha,7alpha-Dihydroxy-5beta-cholestanate => (25R)-3alpha,7alpha-Dihydroxy-5beta-cholestanoyl-CoA. 3alpha,7alpha-Dihydroxy-5beta-cholestanate + ATP + CoA <=> (25R)-3alpha,7alpha-Dihydroxy-5beta-cholestanoyl-CoA + AMP + Diphosphate (R08738, EC 6.2.1.7). Catalysed by solute carrier family 27 (fatty acid transporter), member 5: SLC27A5.
Step 22: (25R)-3alpha,7alpha-Dihydroxy-5beta-cholestanoyl-CoA <=> (25S)-3alpha,7alpha-Dihydroxy-5beta-cholestanoyl-CoA (R08739, EC 5.1.99.4). Catalysed by alpha-methylacyl-CoA racemase: AMACR.
Step 23: (25S)-3alpha,7alpha-Dihydroxy-5beta-cholestanoyl-CoA => (24E)-3alpha,7alpha-Dihydroxy-5beta-cholest-24-enoyl-CoA. Reaction R08740 (ACOX2), as in step 5 of reaction sequence 1.
Step 24: (24E)-3alpha,7alpha-Dihydroxy-5beta-cholest-24-enoyl-CoA => (24R,25R)-3alpha,7alpha,24-Trihydroxy-5beta-cholestanoyl-CoA. Reaction R04809 (101644420, HSD17B4), as in step 6 of reaction sequence 1.
Step 25: (24R,25R)-3alpha,7alpha,24-Trihydroxy-5beta-cholestanoyl-CoA => 3alpha,7alpha-Dihydroxy-5beta-24-oxocholestanoyl-CoA. Reaction R04810 (101644420, HSD17B4), as in step 7 of reaction sequence 1.
Step 26: 3alpha,7alpha-Dihydroxy-5beta-24-oxocholestanoyl-CoA => Chenodeoxycholoyl-CoA. Reaction R04811 (SCP2), as in step 8 of reaction sequence 1.
Step 27: Chenodeoxycholoyl-CoA => Chenodeoxycholate. Chenodeoxycholate + CoA <=> Chenodeoxycholoyl-CoA + H2O (R03974, EC 3.1.2.27). Catalysed by bile acid-CoA:amino acid N-acyltransferase: 101654639, 101654956; acyl-CoA thioesterase 8: ACOT8.

[Further reactions]
- Cholesterol => Cerebrosterol. Cholesterol + [Reduced NADPH---hemoprotein reductase] + Oxygen <=> Cerebrosterol + [Oxidized NADPH---hemoprotein reductase] + H2O (R07207, EC 1.14.14.25). Catalysed by cholesterol 24-hydroxylase: 101663884.
- Cerebrosterol => (24S)-Cholest-5-ene-3beta,7alpha,24-triol. Cerebrosterol + [Reduced NADPH---hemoprotein reductase] + Oxygen <=> (24S)-Cholest-5-ene-3beta,7alpha,24-triol + [Oxidized NADPH---hemoprotein reductase] + H2O (R07208, EC 1.14.14.26). Catalysed by 24-hydroxycholesterol 7alpha-hydroxylase: 101659857.
- (24S)-Cholest-5-ene-3beta,7alpha,24-triol => 7alpha,24-Dihydroxy-4-cholesten-3-one. (24S)-Cholest-5-ene-3beta,7alpha,24-triol + NAD+ <=> 7alpha,24-Dihydroxy-4-cholesten-3-one + NADH + H+ (R08721, EC 1.1.1.181). Catalysed by cholest-5-ene-3beta,7alpha-diol 3beta-dehydrogenase: HSD3B7.
- Cholesterol => 25-Hydroxycholesterol. Cholesterol + Reduced acceptor + Oxygen <=> 25-Hydroxycholesterol + Acceptor + H2O (R07218, EC 1.14.99.38). Catalysed by cholesterol 25-hydroxylase: CH25H (123521842).
- 25-Hydroxycholesterol => Cholest-5-ene-3beta,7alpha,25-triol. 25-Hydroxycholesterol + [Reduced NADPH---hemoprotein reductase] + Oxygen <=> Cholest-5-ene-3beta,7alpha,25-triol + [Oxidized NADPH---hemoprotein reductase] + H2O (R07209, EC 1.14.14.29). Catalysed by 25/26-hydroxycholesterol 7alpha-hydroxylase: 101656322.
- Cholest-5-ene-3beta,7alpha,25-triol => 7alpha,25-Dihydroxy-4-cholesten-3-one. Cholest-5-ene-3beta,7alpha,25-triol + NAD+ <=> 7alpha,25-Dihydroxy-4-cholesten-3-one + NADH + H+ (R08723, EC 1.1.1.181). Catalysed by cholest-5-ene-3beta,7alpha-diol 3beta-dehydrogenase: HSD3B7.
- Cholesterol => Cholest-5-ene-3beta,26-diol. Cholesterol + Oxygen + 2 H+ + 2 Reduced adrenal ferredoxin <=> Cholest-5-ene-3beta,26-diol + H2O + 2 Oxidized adrenal ferredoxin (R08505, EC 1.14.15.15). Catalysed by cholestanetriol 26-monooxygenase: 101661290.
- Cholest-5-ene-3beta,26-diol => 7alpha,27-Dihydroxycholesterol. Cholest-5-ene-3beta,26-diol + [Reduced NADPH---hemoprotein reductase] + Oxygen <=> 7alpha,27-Dihydroxycholesterol + [Oxidized NADPH---hemoprotein reductase] + H2O (R07372, EC 1.14.14.23, 1.14.14.29). Catalysed by cholesterol 7alpha-monooxygenase: 101638011; 25/26-hydroxycholesterol 7alpha-hydroxylase: 101656322.
- 7alpha,27-Dihydroxycholesterol => 7alpha,26-Dihydroxy-4-cholesten-3-one. 7alpha,27-Dihydroxycholesterol + NAD+ <=> 7alpha,26-Dihydroxy-4-cholesten-3-one + NADH + H+ (R08724, EC 1.1.1.181). Catalysed by cholest-5-ene-3beta,7alpha-diol 3beta-dehydrogenase: HSD3B7.
- 3beta-Hydroxy-5-cholestenoate => 3beta,7alpha-Dihydroxy-5-cholestenoate. 3beta-Hydroxy-5-cholestenoate + Oxygen + NADPH + H+ <=> 3beta,7alpha-Dihydroxy-5-cholestenoate + NADP+ + H2O (R08727, EC 1.14.14.29). Catalysed by 25/26-hydroxycholesterol 7alpha-hydroxylase: 101656322.
- 3beta,7alpha-Dihydroxy-5-cholestenoate => 7alpha-Hydroxy-3-oxo-4-cholestenoate. 3beta,7alpha-Dihydroxy-5-cholestenoate + NAD+ <=> 7alpha-Hydroxy-3-oxo-4-cholestenoate + NADH + H+ (R08728, EC 1.1.1.181). Catalysed by cholest-5-ene-3beta,7alpha-diol 3beta-dehydrogenase: HSD3B7.
- 3alpha,7alpha-Dihydroxy-5beta-cholestane => 3alpha,7alpha,12alpha-Trihydroxy-5beta-cholestane. 3alpha,7alpha-Dihydroxy-5beta-cholestane + [Reduced NADPH---hemoprotein reductase] + Oxygen <=> 3alpha,7alpha,12alpha-Trihydroxy-5beta-cholestane + [Oxidized NADPH---hemoprotein reductase] + H2O (R07204, EC 1.14.14.139). Catalysed by sterol 12-alpha-hydroxylase: 101641635.
- Glycine + Chenodeoxycholoyl-CoA => Glycochenodeoxycholate. Chenodeoxycholoyl-CoA + Glycine <=> Glycochenodeoxycholate + CoA (R08744, EC 2.3.1.65). Catalysed by bile acid-CoA:amino acid N-acyltransferase: 101654639, 101654956.
- Chenodeoxycholate => Chenodeoxycholoyl-CoA. Chenodeoxycholoyl-CoA + AMP + Diphosphate <=> Chenodeoxycholate + CoA + ATP (R08743, EC 6.2.1.7). Catalysed by solute carrier family 27 (fatty acid transporter), member 5: SLC27A5.
- Taurine + Chenodeoxycholoyl-CoA => Taurochenodeoxycholate. Chenodeoxycholoyl-CoA + Taurine <=> Taurochenodeoxycholate + CoA (R08745, EC 2.3.1.65). Catalysed by bile acid-CoA:amino acid N-acyltransferase: 101654639, 101654956.

[Compounds on the reference map, across all species]
Glycine; Cholesterol; Taurine; Cholic acid; 3alpha,7alpha,12alpha-Trihydroxy-5beta-cholestan-26-al; Choloyl-CoA; Glycocholate; Chenodeoxycholate; 7alpha-Hydroxycholesterol; 3alpha,7alpha-Dihydroxy-5beta-cholestanate; 3alpha,7alpha,12alpha-Trihydroxy-5beta-cholestanoate; Taurocholate; Chenodeoxycholoyl-CoA; 3alpha,7alpha,26-Trihydroxy-5beta-cholestane; 3alpha,7alpha-Dihydroxy-5beta-cholestan-26-al; 3alpha,7alpha,12alpha,26-Tetrahydroxy-5beta-cholestane; (24E)-3alpha,7alpha-Dihydroxy-5beta-cholest-24-enoyl-CoA; (24R,25R)-3alpha,7alpha,24-Trihydroxy-5beta-cholestanoyl-CoA; 3alpha,7alpha-Dihydroxy-5beta-24-oxocholestanoyl-CoA; 7alpha-Hydroxy-5beta-cholestan-3-one; 3alpha,7alpha-Dihydroxy-5beta-cholestane; 7alpha,12alpha-Dihydroxy-5beta-cholestan-3-one; 3alpha,7alpha,12alpha-Trihydroxy-5beta-cholestane; 7alpha-Hydroxycholest-4-en-3-one; (24E)-3alpha,7alpha,12alpha-Trihydroxy-5beta-cholest-24-enoyl-CoA; Taurochenodeoxycholate; Glycochenodeoxycholate; 3alpha,7alpha,12alpha-Trihydroxy-5beta-24-oxocholestanoyl-CoA; 5beta-Cyprinolsulfate; 7alpha,27-Dihydroxycholesterol; Cerebrosterol; (24S)-Cholest-5-ene-3beta,7alpha,24-triol; 25-Hydroxycholesterol; Cholest-5-ene-3beta,7alpha,25-triol; Cholest-5-ene-3beta,26-diol; (25R)-3alpha,7alpha,12alpha-Trihydroxy-5beta-cholestan-26-oyl-CoA; (24R,25R)-3alpha,7alpha,12alpha,24-Tetrahydroxy-5beta-cholestanoyl-CoA; 7alpha,24-Dihydroxy-4-cholesten-3-one; 7alpha,25-Dihydroxy-4-cholesten-3-one; 3beta-Hydroxy-5-cholestenoate; 3beta,7alpha-Dihydroxy-5-cholestenoate; 7alpha,26-Dihydroxy-4-cholesten-3-one; 7alpha-Hydroxy-3-oxo-4-cholestenoate; 4-Cholesten-7alpha,12alpha-diol-3-one; (25S)-3alpha,7alpha,12alpha-Trihydroxy-5beta-cholestan-26-oyl-CoA; (25R)-3alpha,7alpha-Dihydroxy-5beta-cholestanoyl-CoA; (25S)-3alpha,7alpha-Dihydroxy-5beta-cholestanoyl-CoA

This pathway is Primary bile acid biosynthesis - Echinops telfairi (small Madagascar hedgehog).
KEGG pathway etf00120
Class: Metabolism > Lipid metabolism

Bile acids are steroid carboxylic acids derived from cholesterol in vertebrates. The primary bile acids, cholic acid and chenodeoxycholic acid, are synthesized in the liver and conjugated with taurine or glycine before secretion via bile into the intestine. The conversion from cholesterol to cholic and chenodeoxycholic acids involves four steps: 1) the initiation of synthesis by 7alpha-hydroxylation of sterol precursors, 2) further modifications to the ring structures, 3) side-chain oxidation and shortening (cleavage) by three carbons, and 4) conjugation of the bile acid with taurine or glycine.

[Modules complete in this genome]
- Conjugated bile acid biosynthesis, cholate => taurocholate/glycocholate (M00106)
- beta-Oxidation, peroxisome, tri/dihydroxycholestanoyl-CoA => choloyl/chenodeoxycholoyl-CoA (M00862)

[Related pathways]
- Steroid biosynthesis
